(R)-pantothenate biosynthesis in Cellulomonas aerilata

Class: Cofactor biosynthesis. Proteins placed by automatic annotation (unreviewed entries).

Sub-pathway: (R)-pantoate from 3-methyl-2-oxobutanoate
Step 1 of 2: 3-methyl-2-oxobutanoate hydroxymethyltransferase (EC 2.1.2.11). Genes: panB (CAE01nite_14880, A0A512DBB1)
  (6R)-5,10-methylene-5,6,7,8-tetrahydrofolate + 3-methyl-2-oxobutanoate + H2O = 2-dehydropantoate + (6S)-5,6,7,8-tetrahydrofolate [RHEA:11824]

Sub-pathway: beta-alanine from L-aspartate
Step 1 of 1: aspartate 1-decarboxylase (EC 4.1.1.11). Genes: panD (CAE01nite_26080, A0A512DEH8)
  L-aspartate + H(+) = beta-alanine + CO2 [RHEA:19497]

Sub-pathway: (R)-pantothenate from (R)-pantoate and beta-alanine
Step 1 of 1: pantoate--beta-alanine ligase (AMP-forming) (EC 6.3.2.1). Genes: panC (CAE01nite_26090, A0A512DEI1)
  (R)-pantoate + beta-alanine + ATP = (R)-pantothenate + AMP + diphosphate + H(+) [RHEA:10912]
